Neutrophil extracellular trap formation - Arvicola amphibius (Eurasian water vole)
KEGG pathway aamp04613
Organism: Arvicola amphibius (Eurasian water vole) (Eukaryotes > Animals > Mammals > Rodents)
Derived from the reference map by orthology, which does not show that the pathway is active here.
Class: Organismal Systems > Immune system

[Interactions and regulation (reference wiring, genes placed by orthology)]
  119827206 [FCGR3] activates Syk.
  Syk activates Map3k7.
  Map3k7 activates Map2k1/Map2k2 by phosphorylation.
  Map2k1/Map2k2 activates Mapk3/Mapk1 by phosphorylation.
  Mapk3/Mapk1 indirectly activates the complex of Cybb + 119802000 [CYBA] + Ncf1 + Ncf2 + Rac1/Rac2/119814535 [RAC1] + Ncf4.
  The complex of Cybb + 119802000 [CYBA] + Ncf1 + Ncf2 + Rac1/Rac2/119814535 [RAC1] + Ncf4 activates Hydrogen peroxide/Superoxide.
  Hydrogen peroxide/Superoxide indirectly activates 119815440 [ELANE].
  119815440 [ELANE] changes state to 119815440 [ELANE].
  Raf1/119805902 [RAF1] activates Map2k1/Map2k2 by phosphorylation.
  Tlr7/Tlr8 indirectly activates the complex of Cybb + 119802000 [CYBA] + Ncf1 + Ncf2 + Rac1/Rac2/119814535 [RAC1] + Ncf4.
  12-O-Tetradecanoylphorbol 13-acetate indirectly activates Prkca/Prkcb/Prkcg.
  Prkca/Prkcb/Prkcg activates Atg7.
  Prkca/Prkcb/Prkcg indirectly activates the complex of Cybb + 119802000 [CYBA] + Ncf1 + Ncf2 + Rac1/Rac2/119814535 [RAC1] + Ncf4.
  Src activates Fcgr1a, Fcgr2a, Itgam/Itgb2/119824975 [ITGB2], Itgal/Itgb2/119824975 [ITGB2], Clec7a, Itgam and C5ar1.
  Fcgr2a binds Syk.
  Syk activates Plcb2 group (Plcb2, Plcb1, Plcb4, Plcb3, Plcg1, Plcg2) and Pik3cb group (Pik3cb, Pik3cd, Pik3ca, Pik3r1, Pik3r2, 119817743 [PIK3R1_2_3]).
  Syk indirectly activates Mapk3/Mapk1.
  Plcb2 group activates Diacylglycerol and D-myo-Inositol 1,4,5-trisphosphate.
  Diacylglycerol activates Prkca/Prkcb/Prkcg.
  Pik3cb group activates Phosphatidylinositol-3,4,5-trisphosphate.
  Phosphatidylinositol-3,4,5-trisphosphate activates Akt1/Akt2/Akt3 and Nfkb1/Rela.
  Akt1/Akt2/Akt3 indirectly activates Mtor.
  Mtor indirectly activates Atg7.
  Clec7a binds Syk.
  Itgal/Itgb2/119824975 [ITGB2] binds Syk.
  Itgam/Itgb2/119824975 [ITGB2] binds Syk.
  C5ar1 binds Syk.
  C5ar1 indirectly activates Calcium cation.
  Calcium cation indirectly activates Padi4.
  Padi4 changes state to Padi4.
  Itgam binds Syk.
  Itgam indirectly activates Calcium cation.
  Vdac1 group (Vdac1, Vdac2, Vdac3, Slc25a5, Slc25a4, Slc25a31, Ppif, 119800309 [SLC25A4S], 119804458 [SLC25A4S], 119807859 [SLC25A4S], 119812681 [SLC25A4S], 119815168 [SLC25A4S], 119817121 [SLC25A4S], 119819282 [SLC25A4S]) indirectly activates Hydrogen peroxide/Superoxide.
  Mpo changes state to Mpo.
  beta-D-Glucan activates Itgam/Itgb2/119824975 [ITGB2] and Itgal/Itgb2/119824975 [ITGB2].
  beta-D-Glucan activates Clec7a.
  Mannan activates Itgam/Itgb2/119824975 [ITGB2] and Itgal/Itgb2/119824975 [ITGB2].
  Formylmethionyl-leucyl-phenylalanine methyl ester activates Fpr1/Fpr2.
  Fpr1/Fpr2 indirectly activates Plcb2 group and Pik3cb group.
  C3 activates Itgam.
  119818482 [C5] activates C5ar1.
  Lipopolysaccharide activates Tlr2 and Tlr4.
  Tlr4 indirectly activates Mapk11 group (Mapk11, Mapk12, Mapk13, Mapk14).
  Tlr2 indirectly activates Mapk3/Mapk1.
  The complex of Itga2b + Itgb3 binds Fga/Fgb/Fgg.
  Fga/Fgb/Fgg binds Itgam/Itgb2/119824975 [ITGB2].
  Hmgb1 group (Hmgb1, 119802705 [HMGB1], 119805180 [HMGB1], 119807659 [HMGB1], 119807852 [HMGB1], 119823516 [HMGB1]) activates Tlr2 and Tlr4.
  Vwf binds Itgam/Itgb2/119824975 [ITGB2].
  Selp activates Selplg.
  Hmgb1 group activates Ager.

[Genes]
  Pik3cb (119810503): phosphatidylinositol 4,5-bisphosphate 3-kinase catalytic subunit beta isoform isoform X1 [K00922; EC 2.7.1.153]
  Pik3cd (119816315): phosphatidylinositol 4,5-bisphosphate 3-kinase catalytic subunit delta isoform isoform X1 [K00922; EC 2.7.1.153]
  Pik3ca (119826317): LOW QUALITY PROTEIN: phosphatidylinositol 4,5-bisphosphate 3-kinase catalytic subunit alpha isoform [K00922; EC 2.7.1.153]
  Plcg1 (119814207): 1-phosphatidylinositol 4,5-bisphosphate phosphodiesterase gamma-1 isoform X1 [K01116; EC 3.1.4.11]
  119799825: cathepsin G-like [K01319; EC 3.4.21.20]
  119815440: neutrophil elastase [K01327; EC 3.4.21.37]
  119809530: caspase-1-like [K01370; EC 3.4.22.36]
  Nfkb1 (119801102): nuclear factor NF-kappa-B p105 subunit isoform X1 [K02580]
  Pik3r1 (119808979): phosphatidylinositol 3-kinase regulatory subunit alpha isoform X1 [K02649]
  Pik3r2 (119812102): phosphatidylinositol 3-kinase regulatory subunit beta [K02649]
  119817743: phosphoinositide-3-kinase regulatory subunit alpha/beta/delta [K02649]
  Prkca (119812144): protein kinase C alpha type [K02677; EC 2.7.11.13]
  Vwf (119808130): von Willebrand factor [K03900]
  Fga (119826316): fibrinogen alpha chain [K03903]
  Fgb (119826179): fibrinogen beta chain [K03904]
  Fgg (119826391): fibrinogen gamma chain [K03905]
  C3 (119806181): complement C3 [K03990]
  119818482: complement C5-like [K03994]
  C5ar1 (119821147): C5a anaphylatoxin chemotactic receptor 1 isoform X1 [K04010]
  Fpr1 (119820871): formyl peptide receptor 1 [K04172]
  Fpr2 (119820872): formyl peptide receptor-like [K04173]
  119805902: RAF proto-oncogene serine/threonine-protein kinase [K04366; EC 2.7.11.1]
  Raf1 (119808272): RAF proto-oncogene serine/threonine-protein kinase isoform X1 [K04366; EC 2.7.11.1]
  Map2k1 (119809903): dual specificity mitogen-activated protein kinase kinase 1 [K04368; EC 2.7.12.2]
  Map2k2 (119827491): dual specificity mitogen-activated protein kinase kinase 2 [K04369; EC 2.7.12.2]
  Mapk3 (119813356): mitogen-activated protein kinase 3 [K04371; EC 2.7.11.24]
  Mapk1 (119824680): mitogen-activated protein kinase 1 [K04371; EC 2.7.11.24]
  119814535: Ras-related C3 botulinum toxin substrate 1 [K04392]
  Rac1 (119824999): ras-related C3 botulinum toxin substrate 1 isoform X1 [K04392]
  Map3k7 (119826355): mitogen-activated protein kinase kinase kinase 7 isoform X1 [K04427; EC 2.7.11.25]
  Mapk11 (119822988): mitogen-activated protein kinase 11 [K04441; EC 2.7.11.24]
  Mapk12 (119823276): mitogen-activated protein kinase 12 [K04441; EC 2.7.11.24]
  Mapk13 (119823839): mitogen-activated protein kinase 13 isoform X1 [K04441; EC 2.7.11.24]
  Mapk14 (119823840): mitogen-activated protein kinase 14 isoform X1 [K04441; EC 2.7.11.24]
  Akt1 (119818643): RAC-alpha serine/threonine-protein kinase isoform X1 [K04456; EC 2.7.11.1]
  Akt2 (119820487): RAC-beta serine/threonine-protein kinase [K04456; EC 2.7.11.1]
  Akt3 (119827246): RAC-gamma serine/threonine-protein kinase isoform X1 [K04456; EC 2.7.11.1]
  Rela (119803437): transcription factor p65 isoform X1 [K04735]
  Clcn4 (119804591): chloride channel 3/4/5 [K05012]
  Clcn5 (119804849): chloride channel 3/4/5 [K05012]
  Clcn3 (119811836): chloride channel 3/4/5 [K05012]
  Tlr7 (119804959): toll-like receptor 7 [K05404]
  Actg1 (119811081): actin, cytoplasmic 2 [K05692]
  Actb (119825660): actin, cytoplasmic 1 [K05692]
  Src (119814345): proto-oncogene tyrosine-protein kinase Src [K05704; EC 2.7.10.2]
  Itgal (119799932): integrin alpha L [K05718]
  Syk (119817382): tyrosine-protein kinase SYK isoform X1 [K05855; EC 2.7.10.2]
  Plcb2 (119814344): 1-phosphatidylinositol 4,5-bisphosphate phosphodiesterase beta-2 isoform X1 [K05858; EC 3.1.4.11]
  Plcb1 (119814366): 1-phosphatidylinositol 4,5-bisphosphate phosphodiesterase beta-1 isoform X1 [K05858; EC 3.1.4.11]
  Plcb4 (119814933): 1-phosphatidylinositol 4,5-bisphosphate phosphodiesterase beta-4 [K05858; EC 3.1.4.11]
  Plcb3 (119824882): 1-phosphatidylinositol 4,5-bisphosphate phosphodiesterase beta-3 [K05858; EC 3.1.4.11]
  Plcg2 (119801950): 1-phosphatidylinositol 4,5-bisphosphate phosphodiesterase gamma-2 [K05859; EC 3.1.4.11]
  Vdac1 (119812709): LOW QUALITY PROTEIN: voltage-dependent anion-selective channel protein 1 [K05862]
  119800309: solute carrier family 25 (mitochondrial adenine nucleotide translocator), member 4/5/6/31 [K05863]
  119804458: solute carrier family 25 (mitochondrial adenine nucleotide translocator), member 4/5/6/31 [K05863]
  Slc25a5 (119804649): ADP/ATP translocase 2 [K05863]
  119807859: solute carrier family 25 (mitochondrial adenine nucleotide translocator), member 4/5/6/31 [K05863]
  Slc25a4 (119812148): ADP/ATP translocase 1 [K05863]
  119812681: solute carrier family 25 (mitochondrial adenine nucleotide translocator), member 4/5/6/31 [K05863]
  119815168: solute carrier family 25 (mitochondrial adenine nucleotide translocator), member 4/5/6/31 [K05863]
  119817121: solute carrier family 25 (mitochondrial adenine nucleotide translocator), member 4/5/6/31 [K05863]
  119819282: solute carrier family 25 (mitochondrial adenine nucleotide translocator), member 4/5/6/31 [K05863]
  Slc25a31 (119826727): LOW QUALITY PROTEIN: ADP/ATP translocase 4 [K05863]
  Hdac1 (119816884): histone deacetylase 1 [K06067; EC 3.5.1.98]
  119820706: histone deacetylase 1-like [K06067; EC 3.5.1.98]
  119820755: histone deacetylase 1-like [K06067; EC 3.5.1.98]
  Hdac2 (119820797): histone deacetylase 2 [K06067; EC 3.5.1.98]
  Gp1ba (119811198): platelet glycoprotein Ib alpha chain [K06261]
  Itgam (119826789): LOW QUALITY PROTEIN: integrin alpha-M [K06461]
  119827206: low affinity immunoglobulin gamma Fc receptor III [K06463]
  Itgb2 (119823937): integrin beta 2 [K06464]
  119824975: integrin beta 2 [K06464]
  Fcgr2a (119827207): low affinity immunoglobulin gamma Fc receptor II-a [K06472]
  Itga2b (119812773): integrin alpha-IIb [K06476]
  Itgb3 (119813347): integrin beta-3 [K06493]
  Selp (119827120): selectin, platelet [K06496]
  Fcgr1a (119801038): high affinity immunoglobulin gamma Fc receptor I [K06498]
  Selplg (119825116): selectin P ligand [K06544]
  Mtor (119816408): serine/threonine-protein kinase mTOR [K07203; EC 2.7.11.1]
  Rac2 (119822752): ras-related C3 botulinum toxin substrate 2 [K07860]
  119802000: cytochrome b-245, alpha polypeptide [K08009]
  Ncf2 (119827668): neutrophil cytosol factor 2 isoform X1 [K08010]
  Ncf1 (119825197): LOW QUALITY PROTEIN: neutrophil cytosol factor 1 [K08011]
  Ncf4 (119824015): neutrophil cytosol factor 4 [K08012]
  Atg7 (119806725): ubiquitin-like modifier-activating enzyme ATG7 isoform X1 [K08337]
  Ppif (119827941): peptidyl-prolyl cis-trans isomerase F, mitochondrial [K09565; EC 5.2.1.8]
  Aqp9 (119809032): aquaporin-9 [K09877]
  Clec7a (119807906): C-type lectin domain family 7 member A [K10074]
  Tlr2 (119826466): toll-like receptor 2 [K10159]
  Tlr4 (119818005): toll-like receptor 4 [K10160]
  Tlr8 (119805528): toll-like receptor 8 [K10170]
  Mpo (119813072): myeloperoxidase [K10789; EC 1.11.2.2]
  119802705: high mobility group protein B1-like [K10802]
  119805180: high mobility group protein B1-like [K10802]
  119807659: high mobility group protein B1-like [K10802]
  119807852: high mobility group protein B1-like [K10802]
  119823516: high mobility group protein B1-like [K10802]
  Hmgb1 (119824769): high mobility group protein B1 isoform X1 [K10802]
  119800789: histone H2A type 2-A [K11251]
  119800816: histone H2A type 2-B [K11251]
  119800848: histone H2A type 2-C [K11251]
  119800988: histone H2A.Z [K11251]
  119801074: histone H2A type 2-A [K11251]
  119804180: histone H2A-Bbd type 1-like [K11251]
  119804369: histone H2A-Bbd type 2\/3-like [K11251]
  119804526: histone H2A-Bbd type 2\/3-like [K11251]
  119804883: histone H2A-Bbd type 1-like [K11251]
  119806873: histone H2A.J [K11251]
  119807187: histone H2A-Bbd type 1-like [K11251]
  119807690: histone H2A.Z-like [K11251]
  119808720: histone H2A.Z-like [K11251]
  119808728: histone H2AX [K11251]
  119809668: histone H2A.Z [K11251]
  119812666: histone H2A type 3 [K11251]
  119815264: histone H2A.V-like [K11251]
  119816114: core histone macro-H2A.1 isoform X1 [K11251]
  119816495: histone H2A type 1-H-like [K11251]
  119816544: histone H2A type 1-E-like [K11251]
  119816545: histone H2A type 1-B [K11251]
  119816547: histone H2A type 1-E [K11251]
  119816548: histone H2A type 1-E [K11251]
  119816549: histone H2A type 1-E [K11251]
  119816693: histone H2A type 4 [K11251]
  119817354: histone H2A type 1-E-like [K11251]
  119817355: histone H2A type 1-E-like [K11251]
  119817356: histone H2A type 1-E [K11251]
  119817357: histone H2A type 1-E [K11251]
  119817358: histone H2A type 1-H-like [K11251]
  119817359: histone H2A type 1-H-like [K11251]
  119823203: core histone macro-H2A.2 [K11251]
  119823277: histone H2A.V isoform X1 [K11251]
  119823392: histone H2A.Z-like isoform X1 [K11251]
  121677078: histone H2A.V-like [K11251]
  121677242: histone H2A type 1-E-like [K11251]
  121677333: histone H2A type 1-C-like [K11251]
  119801099: histone H2B type 2-F [K11252]
  119808920: histone H2B variant L1-like [K11252]
  119812439: histone H2B type 3-A [K11252]
  119812802: histone H2B type 3-B [K11252]
  119816550: histone H2B type 1-C\/E\/F\/G\/I [K11252]
  119816552: histone H2B type 1-M-like [K11252]
  119816553: histone H2B type 1-C\/E\/F\/G\/I [K11252]
  119816554: histone H2B type 1-C\/E\/F\/G\/I [K11252]
  119816555: histone H2B type 1-C\/E\/F\/G\/I [K11252]
  119816557: histone H2B type 1-C\/E\/F\/G\/I [K11252]
  119816558: histone H2B type 1-C\/E\/F\/G\/I [K11252]
  119816670: histone H2B type 1-K-like [K11252]
  119817360: histone H2B type 1-M [K11252]
  119817361: histone H2B type 1-H [K11252]
  119817362: histone H2B type 1-M [K11252]
  119817363: histone H2B type 1-C\/E\/F\/G\/I [K11252]
  119817364: histone H2B type 1-M [K11252]
  119817365: histone H2B type 1-C\/E\/F\/G\/I-like [K11252]
  119817371: histone H2B type 1-C\/E\/F\/G\/I-like [K11252]
  119817386: histone H2B type 1-A [K11252]
  119801073: histone H3 [K11253]
  119801208: uncharacterized protein LOC119801208 [K11253]
  119803780: histone H3.3A [K11253]
  119804530: histone H3.3 type a-like [K11253]
  119806921: histone H3.3A-like [K11253]
  119812276: histone H3.3A-like [K11253]
  H3-4 (119812361): histone H3.1 [K11253]
  119812633: histone H3.3A [K11253]
  119815393: histone H3.3A-like [K11253]
  119816077: histone H3.1 [K11253]
  119816320: histone H3.3A-like [K11253]
  119816540: histone H3 [K11253]
  119816541: histone H3 [K11253]
  119816567: histone H3.1 [K11253]
  119817094: uncharacterized protein LOC119817094 [K11253]
  119821262: histone H3.3A [K11253]
  119826662: histone H3.3A-like [K11253]
  119827233: histone H3.3A [K11253]
  119827281: histone H3.3A-like [K11253]
  121677243: histone H3.1 [K11253]
  119800790: histone H4 [K11254]
  119807077: histone H4 [K11254]
  119816568: histone H4 [K11254]
  119816569: histone H4 [K11254]
  119817369: histone H4 [K11254]
  119817373: histone H4 [K11254]
  121677209: histone H4 [K11254]
  121677214: histone H4 [K11254]
  Hat1 (119819047): histone acetyltransferase type B catalytic subunit [K11303; EC 2.3.1.48]
  Hdac3 (119814481): histone deacetylase 3 isoform X1 [K11404; EC 3.5.1.98]
  Hdac8 (119805094): histone deacetylase 8 isoform X1 [K11405; EC 3.5.1.98]
  Hdac5 (119811288): histone deacetylase 5 isoform X1 [K11406; EC 3.5.1.98]
  Hdac4 (119820635): histone deacetylase 4 isoform X1 [K11406; EC 3.5.1.98]
  Hdac6 (119804859): histone deacetylase 6 isoform X1 [K11407; EC 3.5.1.98]
  Hdac7 (119822384): histone deacetylase 7 isoform X1 [K11408; EC 3.5.1.98]
  Hdac9 (119818671): histone deacetylase 9 [K11409; EC 3.5.1.98]
  Hdac11 (119806687): histone deacetylase 11 [K11418; EC 3.5.1.98]
  Camp (119810851): cathelicidin antimicrobial peptide [K13916]
  Vdac2 (119800149): voltage-dependent anion-selective channel protein 2 [K15040]
  Vdac3 (119812859): voltage-dependent anion-selective channel protein 3 [K15041]
  Hdac10 (119822939): polyamine deacetylase HDAC10 [K18671; EC 3.5.1.98]
  Prkcb (119822917): protein kinase C beta type isoform X1 [K19662; EC 2.7.11.13]
  Prkcg (119820784): protein kinase C gamma type [K19663; EC 2.7.11.13]
  Ager (119822474): advanced glycosylation end product-specific receptor isoform X1 [K19722]
  Cybb (119805427): NADPH oxidase 2 [K21421; EC 1.-.-.-]
  Padi4 (119817017): protein-arginine deiminase 4 [K24669; EC 3.5.3.15]
